Solute transport
Citrus clementina, MapMan bin assignment (PLAZA 5.0)

Identifier: 24
Child terms with annotated genes: Solute transport > primary active transport (189); Solute transport > carrier-mediated transport (777); Solute transport > channels (201); Solute transport > porins (15)

Solute transport > primary active transport (189):
Ciclev10003452m.g, Ciclev10004149m.g, Ciclev10005534m.g, Ciclev10006602m.g, Ciclev10006833m.g, Ciclev10013618m.g, Ciclev10017645m.g, Ciclev10018229m.g, Ciclev10024781m.g, Ciclev10025177m.g, Ciclev10027224m.g, Ciclev10027401m.g, Ciclev10027486m.g, Ciclev10030355m.g, Ciclev10030367m.g, Ciclev10033411m.g, LOC18031275, LOC18031296, LOC18031329, LOC18031478, LOC18031564, LOC18031871, LOC18031907, LOC18032065, LOC18032090,
LOC18033021, LOC18033086, LOC18033294, LOC18033555, LOC18033640, LOC18033936, LOC18033964, LOC18034107, LOC18034149, LOC18034171, LOC18034439, LOC18034762, LOC18034796, LOC18034865, LOC18034929, LOC18035664, LOC18035736, LOC18035739, LOC18035797, LOC18035829, LOC18035916, LOC18035930, LOC18035967, LOC18035980, LOC18035982,
LOC18035983, LOC18035994, LOC18036075, LOC18036079, LOC18036098, LOC18036118, LOC18036425, LOC18036528, LOC18036562, LOC18036683, LOC18036774, LOC18036827, LOC18037160, LOC18037332, LOC18037714, LOC18037937, LOC18038006, LOC18038012, LOC18038148, LOC18038176, LOC18038294, LOC18038312, LOC18038353, LOC18038354, LOC18038685,
LOC18038708, LOC18038750, LOC18038907, LOC18038908, LOC18039076, LOC18039121, LOC18039122, LOC18039138, LOC18039350, LOC18039363, LOC18039377, LOC18039484, LOC18039617, LOC18039618, LOC18039619, LOC18039698, LOC18039766, LOC18039803, LOC18040206, LOC18040406, LOC18040775, LOC18040978, LOC18041014, LOC18041615, LOC18041642,
LOC18041768, LOC18041872, LOC18042573, LOC18042874, LOC18042875, LOC18043013, LOC18043066, LOC18043146, LOC18043187, LOC18043244, LOC18043262, LOC18043264, LOC18043497, LOC18043506, LOC18043579, LOC18043686, LOC18043701, LOC18043730, LOC18044593, LOC18044764, LOC18044954, LOC18045323, LOC18045519, LOC18045738, LOC18045899,
LOC18045900, LOC18045913, LOC18045914, LOC18046228, LOC18046591, LOC18046592, LOC18046661, LOC18047120, LOC18047313, LOC18047342, LOC18047343, LOC18047777, LOC18047991, LOC18048322, LOC18048843, LOC18048969, LOC18049307, LOC18049315, LOC18049370, LOC18049434, LOC18049739, LOC18049805, LOC18049968, LOC18050048, LOC18050689,
LOC18050856, LOC18050870, LOC18051066, LOC18051260, LOC18051582, LOC18051816, LOC18051988, LOC18052033, LOC18052594, LOC18052595, LOC18052746, LOC18052833, LOC18053067, LOC18053068, LOC18053179, LOC18053572, LOC18053655, LOC18053853, LOC18053876, LOC18053889, LOC18054057, LOC18054060, LOC18054219, LOC18054303, LOC18054567,
LOC18054877, LOC18054881, LOC18054882, LOC18054883, LOC18054884, LOC18054951, LOC18054994, LOC18055440, LOC18055457, LOC18055584, LOC18055804, LOC18055915, LOC18055993, LOC18056041

Solute transport > carrier-mediated transport (777):
LOC18050857, LOC18042262, Ciclev10006459m.g, LOC18031330, LOC18031593, LOC18041942, LOC18051577, LOC18038817, LOC18054868, LOC18049397, LOC18040562, LOC18035224, LOC18045480, LOC18044467, LOC18038146, LOC18048427, LOC18046093, LOC18043241, LOC18050549, LOC18031513, LOC18042610, LOC18053466, LOC18044587, LOC18033100, Ciclev10014611m.g,
LOC18040207, LOC18035445, LOC18037742, LOC18053681, LOC18031850, LOC18036144, LOC18047921, LOC18051888, LOC18034148, LOC18031519, LOC18032684, LOC18054001, LOC18034861, LOC18045433, LOC18040324, LOC18041688, LOC18043533, LOC18044951, LOC18043064, LOC18054266, LOC18053949, LOC18037924, Ciclev10013438m.g, LOC18051129, LOC18042340,
LOC18054780, LOC18049153, LOC18033863, LOC18031596, LOC18054269, LOC18048604, LOC18041387, LOC18039583, LOC18048719, LOC18035365, Ciclev10003999m.g, Ciclev10006816m.g, LOC18055970, LOC18046780, LOC18041593, LOC18044564, LOC18051903, LOC18042637, LOC18038015, LOC18044475, LOC18031648, LOC18052569, LOC18051496, LOC18034178, LOC18053577,
LOC18052160, LOC18042388, LOC18037169, Ciclev10003646m.g, Ciclev10010242m.g, LOC18038968, LOC18032153, LOC18055366, LOC18049464, LOC18048273, LOC18043522, Ciclev10006675m.g, LOC18035397, LOC18035086, LOC18042078, LOC18042925, Ciclev10006647m.g, LOC18037671, LOC18036954, LOC18032405, LOC18046987, LOC18040535, LOC18041883, LOC18043534, LOC18046233,
Ciclev10013415m.g, LOC18051336, LOC18039890, LOC18036152, LOC18055894, LOC18035008, LOC18032439, LOC18032006, LOC18042138, LOC18031473, Ciclev10006745m.g, LOC18047775, Ciclev10015524m.g, LOC18048852, LOC18044121, LOC18047419, LOC18049742, LOC18034235, LOC18055199, LOC18055071, LOC18055987, LOC18047472, Ciclev10013604m.g, Ciclev10018061m.g, LOC18040846,
LOC18034886, LOC18050574, LOC18032599, LOC18048793, LOC18053257, LOC18036506, LOC18055895, LOC18032783, LOC18054944, LOC18040436, LOC18043360, LOC18036041, LOC18039575, LOC18045142, LOC18039557, LOC18050799, LOC18035593, LOC18037235, LOC18053289, LOC18048755, LOC18031524, Ciclev10003961m.g, LOC18054352, LOC18050937, LOC18044002,
LOC18054242, LOC18055001, Ciclev10010188m.g, LOC18035032, LOC18043524, Ciclev10028692m.g, Ciclev10031503m.g, LOC18053136, LOC18050943, LOC18045585, LOC18044699, LOC18049972, LOC18031359, LOC18040730, LOC18035027, Ciclev10006563m.g, LOC18049909, LOC18049779, LOC18043361, LOC18054199, LOC18054959, LOC18051322, LOC18037303, LOC18034578, LOC18044288,
Ciclev10001693m.g, LOC18041449, LOC18038948, LOC18043736, LOC18045231, LOC18046381, LOC18045731, LOC18045145, LOC18054896, LOC18051495, LOC18038630, LOC18044407, Ciclev10013468m.g, Ciclev10000996m.g, LOC18053574, Ciclev10010460m.g, LOC18050575, LOC18049712, LOC18049765, LOC18034600, LOC18048302, LOC18039562, LOC18031696, LOC18047903, LOC18033108,
LOC18054579, LOC18033808, LOC18042454, LOC18056065, Ciclev10003550m.g, LOC18037903, Ciclev10018215m.g, LOC18051576, LOC18054661, LOC18040281, LOC18031651, LOC18034003, LOC18050385, LOC18035676, LOC18055866, LOC18043450, LOC18033601, LOC18043553, LOC18032577, LOC18038641, LOC18036553, Ciclev10003371m.g, LOC18053579, LOC18037063, LOC18055024,
LOC18040483, LOC18054446, LOC18045605, LOC18039538, Ciclev10001087m.g, Ciclev10017079m.g, LOC18055127, LOC18047888, LOC18055197, LOC18054270, LOC18041434, LOC18053854, LOC18055531, LOC18045703, LOC18045391, Ciclev10009147m.g, LOC18046986, LOC18054504, LOC18044245, LOC18034043, Ciclev10027539m.g, LOC18031312, LOC18040092, LOC18042326, LOC18054089,
LOC18045448, LOC18034846, LOC18038796, LOC18044511, LOC18053302, LOC18034286, LOC18044489, LOC18035071, LOC18037635, LOC18049831, LOC18033644, LOC18039010, LOC18053442, LOC18050162, LOC18052422, LOC18032151, Ciclev10030110m.g, LOC18034617, Ciclev10017433m.g, LOC18044698, LOC18034490, LOC18039150, LOC18055971, LOC18042259, LOC18039392,
Ciclev10003928m.g, LOC18039057, LOC18033065, LOC18046357, LOC18043313, LOC18042337, LOC18034234, LOC18049613, LOC18043531, LOC18042016, LOC18035491, Ciclev10013780m.g, LOC18055869, LOC18054065, LOC18043829, LOC18037943, LOC18037045, Ciclev10013337m.g, LOC18048602, Ciclev10006436m.g, LOC18039541, LOC18055518, LOC18031297, LOC18037330, Ciclev10003745m.g,
LOC18051182, LOC18043253, LOC18037420, LOC18043333, LOC18047880, LOC18043287, LOC18053256, LOC18037340, LOC18043302, LOC18037608, LOC18041888, LOC18053902, LOC18032331, LOC18033826, LOC18037609, LOC18052544, LOC18033968, LOC18054312, LOC18043366, LOC18037631, LOC18032832, LOC18046199, LOC18037281, LOC18053279, LOC18033076,
LOC18034275, LOC18033593, LOC18047349, LOC18052423, LOC18054845, LOC18039929, LOC18049916, LOC18054090, LOC18034813, LOC18044147, LOC18042363, LOC18044406, LOC18032180, LOC18033486, LOC18055503, LOC18033633, LOC18033340, LOC18055741, Ciclev10006598m.g, LOC18038790, LOC18045889, LOC18055841, LOC18039787, LOC18046275, Ciclev10017656m.g,
LOC18055622, LOC18032860, LOC18036923, LOC18038511, LOC18055864, Ciclev10006610m.g, LOC18051001, LOC18045054, LOC18051769, LOC18040015, LOC18039992, LOC18051598, Ciclev10003335m.g, LOC18034947, LOC18039609, LOC18038944, LOC18044465, LOC18035016, LOC18034755, Ciclev10027192m.g, LOC18046979, LOC18047772, LOC18050646, LOC18046007, LOC18047427,
LOC18049367, LOC18050224, Ciclev10015241m.g, LOC18033870, LOC18055230, LOC18037785, LOC18038151, LOC18039280, LOC18055867, LOC18035524, LOC18054862, LOC18041054, Ciclev10006583m.g, LOC18044606, LOC18049750, LOC18036844, LOC18041780, LOC18047609, LOC18037993, LOC18039012, LOC18055333, LOC18042514, Ciclev10001183m.g, LOC18055865, LOC18052219,
LOC18055807, LOC18042342, LOC18034196, LOC18041153, LOC18048922, LOC18037222, LOC18045169, LOC18046602, LOC18041501, LOC18055965, LOC18042902, LOC18039352, LOC18050189, Ciclev10013379m.g, LOC18044420, LOC18041096, LOC18033759, LOC18037466, LOC18040012, LOC18045074, LOC18051614, LOC18054454, Ciclev10026550m.g, LOC18047553, Ciclev10006758m.g,
LOC18050976, LOC18037985, LOC18036973, LOC18031954, Ciclev10006632m.g, LOC18043972, LOC18036438, LOC18044042, LOC18039211, LOC18048917, Ciclev10003920m.g, LOC18053666, Ciclev10003133m.g, LOC18044687, LOC18031904, LOC18048645, LOC18046651, LOC18039202, Ciclev10017858m.g, LOC18038853, Ciclev10027318m.g, LOC18033159, Ciclev10031703m.g, LOC18032485, LOC18038820,
LOC18052961, LOC18054787, LOC18055365, LOC18033736, LOC18038791, LOC18040861, LOC18050179, LOC18034048, LOC18037760, LOC18034377, LOC18050547, LOC18051157, Ciclev10010290m.g, LOC18034314, LOC18039113, LOC18050975, LOC18037099, LOC18034326, LOC18055580, LOC18034188, Ciclev10003930m.g, LOC18050344, LOC18045055, LOC18050888, LOC18048603,
LOC18051585, LOC18047579, LOC18040736, LOC112098465, LOC18043551, LOC18035498, Ciclev10032762m.g, LOC18048714, LOC18038797, LOC18038798, LOC18038464, LOC18045408, LOC18041016, LOC18048169, LOC18052237, LOC18035912, LOC18035651, LOC18040409, LOC18032150, LOC18047030, LOC18042907, LOC18047793, LOC18052745, LOC18038157, LOC18055840,
LOC18044244, LOC18055767, LOC18044584, LOC18051037, LOC18035010, Ciclev10010238m.g, LOC18042239, LOC18046534, LOC18045897, LOC18044872, LOC18042360, LOC18049857, LOC18042099, LOC18042599, LOC18052897, LOC18032760, LOC18047863, LOC18037657, LOC18043556, LOC18051874, LOC18043535, LOC18040297, LOC18042421, LOC18032278, LOC18043906,
Ciclev10017852m.g, LOC18037127, Ciclev10031970m.g, Ciclev10008387m.g, LOC18039626, LOC18043335, LOC18044714, LOC18044853, LOC18055061, LOC18053472, LOC18033877, LOC18038773, LOC18035678, LOC18046657, LOC18037403, LOC18032478, LOC18053687, LOC18044942, LOC18041463, LOC18051863, LOC18050092, LOC18046380, LOC18035533, LOC18037349, LOC18055602,
LOC18044715, LOC18049786, LOC18047085, LOC18041066, LOC18050941, LOC18052852, LOC18050995, LOC18055353, LOC18043735, LOC18033309, LOC18048716, LOC18044333, Ciclev10033453m.g, LOC18052996, LOC18055770, LOC18055198, LOC18040054, LOC18043995, Ciclev10033479m.g, LOC18046386, LOC18041709, LOC18044986, LOC18040495, Ciclev10010630m.g, LOC18042235,
Ciclev10023765m.g, LOC18041004, LOC18040836, LOC18052939, LOC18051353, LOC18055228, LOC18031812, Ciclev10013526m.g, LOC18037579, LOC18055488, LOC18034364, LOC18055868, LOC18045919, LOC18053465, LOC18040842, Ciclev10007139m.g, LOC18050572, LOC18046355, LOC18042268, LOC18049847, LOC18051446, LOC18042162, Ciclev10033581m.g, LOC18039039, LOC18044929,
LOC18036368, LOC18049077, LOC18055947, LOC18045584, LOC18041084, LOC18042449, LOC18040441, LOC18047258, LOC18035627, LOC18031918, LOC18041665, LOC18055332, Ciclev10018362m.g, LOC18051517, LOC18046274, LOC18051183, Ciclev10013117m.g, LOC18046841, LOC18044235, LOC18049235, LOC18054848, LOC18031923, LOC18045887, LOC112099996, LOC18038532,
LOC18036804, LOC18038816, LOC18031631, LOC18035607, LOC18049270, LOC18045482, LOC18041108, LOC18048387, LOC18049801, LOC18045853, LOC18045971, LOC18052002, LOC18052351, LOC18044289, LOC18044195, LOC18041670, LOC18055363, LOC18033072, LOC18052397, LOC18038209, LOC18031637, Ciclev10024499m.g, Ciclev10024227m.g, Ciclev10033805m.g, LOC18047907,
LOC18047838, LOC18037779, LOC18039498, LOC18055471, Ciclev10006822m.g, LOC18043991, LOC18038901, LOC18032870, LOC18047770, Ciclev10006425m.g, LOC18038491, LOC18040863, LOC18053333, LOC18033606, LOC18040641, LOC18038438, LOC18050571, LOC18055695, LOC18055834, Ciclev10006858m.g, LOC18038000, LOC18038756, LOC18045672, LOC18054469, LOC18044968,
LOC18031475, LOC18051246, LOC18038792, LOC18046719, LOC18048183, LOC18047221, LOC18044036, LOC18034616, LOC18050846, LOC18047774, Ciclev10026995m.g, LOC18043336, LOC18052491, LOC18035320, LOC18042921, LOC18034200, LOC18050423, LOC18048899, LOC18055229, LOC18044316, LOC18039096, LOC18049036, LOC18040727, LOC18032671, LOC18038369,
LOC18050285, LOC18036378, LOC18031258, LOC18051474, LOC18031973, LOC18045663, LOC18036112, LOC18038303, LOC18054452, LOC18052616, LOC18038564, LOC18041565, LOC18040752, LOC18054294, LOC18045006, LOC18039568, Ciclev10003776m.g, LOC18045335, LOC18040494, LOC18034801, LOC18046904, LOC18048264, LOC18044015, LOC18049637, LOC18041303,
LOC18034383, LOC18050399, LOC18033041, LOC18047610, LOC18041306, Ciclev10033633m.g, LOC18052896, Ciclev10013830m.g, LOC18053016, LOC18031518, LOC18050310, LOC18035826, LOC18043902, LOC18041578, LOC18036040, LOC18034798, LOC18043334, LOC18051343, LOC18055515, LOC18047550, LOC18047776, LOC18041669, LOC18053173, LOC18048390, LOC18031481,
LOC18047557, LOC18036911, LOC18052538, LOC18041487, LOC18036430, LOC18044604, LOC18032229, Ciclev10018329m.g, LOC18055175, LOC18055196, LOC18052591, LOC18054779, LOC18031790, LOC18036124, LOC18046354, LOC18041899, LOC18032835, LOC18041569, LOC18038547, LOC18031402, LOC18042020, LOC18044419, LOC18051599, LOC18035502, Ciclev10018046m.g,
LOC18034555, LOC18045266

Solute transport > channels (201):
LOC18050714, LOC18051521, LOC18032736, LOC18042260, LOC18037253, LOC18032044, LOC18050267, LOC18043331, LOC18039073, LOC18032094, LOC18043954, LOC18031372, Ciclev10024999m.g, LOC18038105, LOC18045864, LOC18042762, LOC18048819, Ciclev10018001m.g, LOC18037630, LOC18035913, LOC18033783, LOC18049006, LOC18045995, LOC18036918, LOC18034352,
LOC18031408, LOC18038377, LOC18048567, Ciclev10007370m.g, LOC18038379, LOC18045439, Ciclev10010706m.g, Ciclev10010577m.g, LOC18051007, LOC18039642, LOC18033410, LOC18050396, LOC18032711, Ciclev10014696m.g, LOC18042705, LOC18053248, LOC18033090, Ciclev10003557m.g, LOC18031336, LOC18047510, Ciclev10028106m.g, LOC18035633, LOC18037412, LOC18036744, LOC18043020,
LOC18032542, LOC18046388, LOC18037514, LOC18040006, LOC18053957, LOC18036558, LOC18054616, LOC18040653, LOC18042204, LOC18036813, LOC18036783, LOC18054617, LOC18048724, LOC18055130, LOC18034159, LOC18054932, LOC18045997, LOC18045515, LOC18055453, LOC18033105, LOC18044204, LOC18033572, LOC18040695, LOC18031314, LOC18055318,
LOC18046138, LOC18037855, Ciclev10029898m.g, LOC18054621, LOC18055079, Ciclev10004424m.g, LOC18053341, Ciclev10029868m.g, LOC18050397, Ciclev10005583m.g, LOC18043983, LOC18042328, LOC18034087, LOC18055317, LOC18048513, LOC18037860, LOC18054833, LOC18055339, LOC18032088, Ciclev10017605m.g, LOC18040360, Ciclev10028752m.g, LOC18033223, Ciclev10010159m.g, Ciclev10023819m.g,
LOC18054943, LOC18054316, LOC18033649, LOC18051645, LOC18041831, LOC18050966, LOC18039245, Ciclev10016332m.g, LOC18036386, LOC18053781, LOC18033008, LOC18048648, Ciclev10012633m.g, LOC18034516, LOC18053955, LOC18038293, LOC18038690, LOC18038051, LOC18033245, LOC18054627, LOC18044883, LOC18047919, LOC18040295, LOC18032707, LOC18052308,
LOC18039599, LOC18034702, LOC18033138, LOC18031628, LOC18033861, LOC18040329, LOC18032128, LOC18042935, LOC18054618, LOC18040690, LOC18047000, LOC18049274, LOC18050301, Ciclev10027063m.g, LOC18045233, LOC18055131, Ciclev10029806m.g, LOC18051644, LOC18040873, LOC18047519, LOC18034708, LOC18035643, Ciclev10031790m.g, LOC18050191, LOC18037179,
Ciclev10018204m.g, LOC18031885, LOC18053954, LOC18033023, LOC18053989, Ciclev10015829m.g, LOC18040228, LOC18051513, LOC18043583, LOC18046087, LOC18039643, LOC18031610, LOC18053826, LOC18037814, LOC18047112, LOC18051024, LOC18035594, LOC18033854, LOC18045119, LOC18048000, LOC18053314, LOC18053240, LOC18034582, LOC18036788, LOC18053253,
LOC18033406, LOC18039157, Ciclev10017476m.g, LOC18034400, LOC18034741, Ciclev10010583m.g, LOC18045831, LOC18040476, LOC18037597, LOC18044530, LOC18044817, LOC18044216, LOC18051646, Ciclev10033440m.g, LOC18040095, LOC18050693, LOC18033706, LOC18031710, LOC18045512, LOC18034698, LOC18045473, LOC18034534, Ciclev10013768m.g, LOC18052728, LOC18049546,
LOC18039376

Solute transport > porins (15):
- Ciclev10003666m.g
- Ciclev10024459m.g
- LOC18036341 (mitochondrial outer membrane protein porin 2)
- LOC18036638 (UPF0548 protein At2g17695)
- LOC18038947 (mitochondrial outer membrane protein porin of 34 kDa)
- LOC18040003 (uncharacterized LOC18040003)
- LOC18041378 (outer envelope pore protein 24B, chloroplastic)
- LOC18041948 (outer envelope pore protein 21, chloroplastic)
- LOC18042814 (uncharacterized LOC18042814)
- LOC18043315 (uncharacterized LOC18043315)
- LOC18044469 (outer envelope pore protein 24A, chloroplastic)
- LOC18045112 (mitochondrial outer membrane protein porin of 36 kDa)
- LOC18047767 (mitochondrial outer membrane protein porin of 36 kDa)
- LOC18049387 (outer envelope pore protein 37, chloroplastic)
- LOC18054130 (mitochondrial outer membrane protein porin 4)
